# Protein modification > ADP-ribosylation > protein ADP-ribosyltransferase (PARP)

Organism: Zea mays
Source: MapMan bin assignment (PLAZA 5.0)

Genes assigned to this bin (3):
- LOC103627237 (protein ADP-ribosyltransferase PARP3)
- Zm00001eb341090
- LOC103647201 (poly (ADP-ribose) polymerase 1)

Identifier: 18.5.1
Parent bin: Protein modification > ADP-ribosylation
